A KEGG organism pathway
Organism: Rhizobium jaguaris (Prokaryotes > Bacteria > Alphaproteobacteria > Rhizobium)
Derived from the reference map by orthology, which does not show that the pathway is active here.

[Genes]
  htpG (CCGE525_28495): molecular chaperone HtpG [K04079]
  CCGE525_00350: tRNA-Met [K14230]
  CCGE525_00865: tRNA-Met [K14230]
  CCGE525_13450: tRNA-Met [K14230]
  CCGE525_16810: tRNA-Met [K14230]
  CCGE525_18980: tRNA-Met [K14230]
  dnaK (CCGE525_00755): molecular chaperone DnaK [K04043]
  groL (CCGE525_04925): chaperonin GroEL [K04077; EC 5.6.1.7]
  CCGE525_05425: molecular chaperone GroEL [K04077; EC 5.6.1.7]
  groL (CCGE525_32925): chaperonin GroEL [K04077; EC 5.6.1.7]

The pathway described above: Integrated stress response (ISR) signaling pathway - Rhizobium jaguaris
KEGG pathway rjg04156
Class: Cellular Processes > Cell growth and death
